# Protein biosynthesis > ribosome biogenesis > small ribosomal subunit (SSU) > SSU proteome > component RPS7

Organism: Durio zibethinus
Source: MapMan bin assignment (PLAZA 5.0)

Genes assigned to this bin (4):
- Duzib068G0753
- Duzib084G0967
- Duzib138G1223
- Duzib205G1088

Identifier: 17.1.3.1.8
Parent bin: Protein biosynthesis > ribosome biogenesis > small ribosomal subunit (SSU) > SSU proteome
